A KEGG organism pathway
Organism: Trachymyrmex cornetzi (Eukaryotes > Animals > Insects > Hymenoptera)
Projected from a reference pathway through KEGG orthologs, so not all of it need apply to this organism.
Only part of this genome's gene assignments is listed here.

[Reactions]
* UDP-alpha-D-galactose + Procollagen 5-hydroxy-L-lysine <=> UDP + 5-(D-Galactosyloxy)-L-lysine-procollagen (R03380, EC 2.4.1.50). Catalysed by collagen beta-1,O-galactosyltransferase: 108770866.
* Dolichyl phosphate D-mannose + [Protein]-L-serine <=> Dolichyl phosphate + G13027 (R07620, EC 2.4.1.109). Catalysed by dolichyl-phosphate-mannose-protein mannosyltransferase: twisted (108757708).
* UDP-D-xylose + G13051 <=> UDP + G03532 (R09290, EC 2.4.2.42). Catalysed by UDP-D-xylose:beta-D-glucoside alpha-1,3-D-xylosyltransferase: shams (108764264).
* GDP-L-fucose + [Protein]-L-serine <=> GDP + G13052 (R09295, EC 2.4.1.221). Catalysed by peptide-O-fucosyltransferase: O-fut1 (108763085), O-fut2 (108770561).
* UDP-N-acetyl-D-glucosamine + G13052 <=> UDP + G13053 (R09296, EC 2.4.1.222). Catalysed by fringe: fng (108769536).
* UDP-N-acetyl-D-glucosamine + [Protein]-L-serine <=> UDP + G12573 (R09304, EC 2.4.1.255). Catalysed by protein O-GlcNAc transferase: sxc (108764097); EGF domain-specific O-GlcNAc transferase: Eogt (108763747).
* UDP-D-glucose + [Protein]-L-serine <=> UDP + G13051 (R09315, EC 2.4.1.376). Catalysed by EGF-domain serine glucosyl/xylosyltransferase: 108763472.
* UDP-D-glucose + G13052 <=> UDP + G10981 (R09316, EC 2.4.1.-). Catalysed by UDP-glucose:O-linked fucose beta-1,3-glucosyltransferase: 108758154.
* UDP-D-glucuronate + Thomsen-Friedenreich antigen <=> UDP + Glucuronylated core 1 glycans (linear) (R12482, EC 2.4.1.135). Catalysed by beta-1,3-glucuronyltransferase P: GlcAT-P (108770981).
* UDP-D-xylose + G03532 <=> UDP + G10913 (R12637, EC 2.4.2.62). Catalysed by xylosyl alpha-1,3-xylosyltransferase: Xxylt (108766601).

Name of this pathway: Other types of O-glycan biosynthesis - Trachymyrmex cornetzi
KEGG pathway tcz00514
Class: Metabolism > Glycan biosynthesis and metabolism
